Coenzyme metabolism > iron-sulfur cluster assembly machinery > plastidial SUF system > assembly phase > SUF-BCD scaffold complex > component SUF-B
Gossypium hirsutum, MapMan bin assignment (PLAZA 5.0)

Identifier: 7.11.1.1.1.1
Parent bin: Coenzyme metabolism > iron-sulfur cluster assembly machinery > plastidial SUF system > assembly phase > SUF-BCD scaffold complex

Genes assigned to this bin (2):
- Gohir.A05G169500
- Gohir.D05G172700
